GMP biosynthesis in Pseudobdellovibrio exovorus JSS

Class: Purine metabolism. Proteins placed by automatic annotation (unreviewed entries).

Sub-pathway: GMP from XMP (L-Gln route)
Step 1 of 1: GMP synthase (glutamine-hydrolyzing) (EC 6.3.5.2). Genes: guaA (A11Q_1289, M4VAM6)
  XMP + L-glutamine + ATP + H2O = GMP + L-glutamate + AMP + diphosphate + 2 H(+) [RHEA:11680]
